# Nucleotide metabolism > deoxynucleotides > biosynthesis > ribonucleoside-diphosphate reductase heterodimer

Organism: Populus trichocarpa
Source: MapMan bin assignment (PLAZA 5.0)

Nucleotide metabolism > deoxynucleotides > biosynthesis > ribonucleoside-diphosphate reductase heterodimer > large subunit (3):
LOC7457154, LOC7469236, LOC7486350

Nucleotide metabolism > deoxynucleotides > biosynthesis > ribonucleoside-diphosphate reductase heterodimer > small subunit (3):
LOC18107206, LOC7456235, LOC7481626

Identifier: 6.3.1.1
Parent bin: Nucleotide metabolism > deoxynucleotides > biosynthesis
Child terms with annotated genes: Nucleotide metabolism > deoxynucleotides > biosynthesis > ribonucleoside-diphosphate reductase heterodimer > large subunit (3); Nucleotide metabolism > deoxynucleotides > biosynthesis > ribonucleoside-diphosphate reductase heterodimer > small subunit (3)
